Coenzyme metabolism > tetrapyrrol biosynthesis > 5-aminolevulinic acid formation
Oryza brachyantha, MapMan bin assignment (PLAZA 5.0)

Identifier: 7.12.1
Parent bin: Coenzyme metabolism > tetrapyrrol biosynthesis
Child terms with annotated genes: Coenzyme metabolism > tetrapyrrol biosynthesis > 5-aminolevulinic acid formation > glutamyl-tRNA synthetase (GluRS) (1); Coenzyme metabolism > tetrapyrrol biosynthesis > 5-aminolevulinic acid formation > glutamyl-tRNA reductase (1); Coenzyme metabolism > tetrapyrrol biosynthesis > 5-aminolevulinic acid formation > glutamyl-tRNA reductase regulation (3); Coenzyme metabolism > tetrapyrrol biosynthesis > 5-aminolevulinic acid formation > glutamate-1-semialdehyde-2,1-aminomutase (1)

Coenzyme metabolism > tetrapyrrol biosynthesis > 5-aminolevulinic acid formation > glutamyl-tRNA synthetase (GluRS) (1):
OB02G11440

Coenzyme metabolism > tetrapyrrol biosynthesis > 5-aminolevulinic acid formation > glutamyl-tRNA reductase (1):
LOC102708094

Coenzyme metabolism > tetrapyrrol biosynthesis > 5-aminolevulinic acid formation > glutamyl-tRNA reductase regulation (3):
- OB01G26990
- OB02G29750
- OB08G17460

Coenzyme metabolism > tetrapyrrol biosynthesis > 5-aminolevulinic acid formation > glutamate-1-semialdehyde-2,1-aminomutase (1):
LOC102701195
